MapMan bin: Vesicle trafficking > vesicle tethering > RAB-GTPase activities > D-class RAB GTPase
Species: Solanum tuberosum
Database: MapMan bin assignment (Mercator4 v7, UniTato)
Identifier: 22.7.1.4
Parent bin: Vesicle trafficking > vesicle tethering > RAB-GTPase activities

Genes assigned to this bin (5):
Soltu.DM.05G022100 Soltu.DM.01G042300 Soltu.DM.08G024020 Soltu.DM.05G024160 Soltu.DM.01G030810
